FMN biosynthesis in Marivita hallyeonensis

Class: Cofactor biosynthesis. Proteins placed by automatic annotation (unreviewed entries).

Sub-pathway: FMN from riboflavin (ATP route)
Step 1 of 1: riboflavin kinase (EC 2.7.1.26); FAD synthase (EC 2.7.7.2). Genes: SAMN05443551_0430 (A0A1M5M8I4)
  riboflavin + ATP = FMN + ADP + H(+) [RHEA:14357]
  FMN + ATP + H(+) = FAD + diphosphate [RHEA:17237]
